Pathway: Novobiocin biosynthesis - Mycolicibacterium sarraceniae
KEGG pathway msar00401
Organism: Mycolicibacterium sarraceniae (Prokaryotes > Bacteria > Actinomycetota > Mycolicibacterium)
The steps and any description are KEGG's general ones. This genome's genes are matched to them by orthology.
Class: Metabolism > Biosynthesis of other secondary metabolites

## Reactions
L-Tyrosine <=> 3-(4-Hydroxyphenyl)pyruvate. L-Tyrosine + 2-Oxoglutarate <=> 3-(4-Hydroxyphenyl)pyruvate + L-Glutamate (R00734, EC 2.6.1.9). Catalysed by histidinol-phosphate aminotransferase: pat (MSAR_13270), hisC (MSAR_43400).
Prephenate => 3-(4-Hydroxyphenyl)pyruvate. Prephenate + NAD+ <=> 3-(4-Hydroxyphenyl)pyruvate + CO2 + NADH + H+ (R01728, EC 1.3.1.12). Catalysed by prephenate dehydrogenase: MSAR_12940.
